Organism: Talaromyces islandicus. Proteins placed by automatic annotation (unreviewed entries).

Member: molybdopterin synthase (EC 2.8.1.12). Genes: cnxH (PISL3812_00156, A0A0U1LKE6)
  2 [molybdopterin-synthase sulfur-carrier protein]-C-terminal-Gly-aminoethanethioate + cyclic pyranopterin phosphate + H2O = molybdopterin + 2 [molybdopterin-synthase sulfur-carrier protein]-C-terminal Gly-Gly + 2 H(+) [RHEA:26333]
Member: molybdopterin-synthase adenylyltransferase (EC 2.7.7.80); molybdopterin synthase sulfurtransferase (EC 2.8.1.11). Genes: uba4 (PISL3812_08206, A0A0U1M6H0)
  [molybdopterin-synthase sulfur-carrier protein]-C-terminal Gly-Gly + ATP + H(+) = [molybdopterin-synthase sulfur-carrier protein]-C-terminal Gly-Gly-AMP + diphosphate [RHEA:43616]
  [molybdopterin-synthase sulfur-carrier protein]-C-terminal Gly-Gly-AMP + S-sulfanyl-L-cysteinyl-[cysteine desulfurase] + AH2 = [molybdopterin-synthase sulfur-carrier protein]-C-terminal-Gly-aminoethanethioate + L-cysteinyl-[cysteine desulfurase] + A + AMP + 2 H(+) [RHEA:48612]
Member: cyclic pyranopterin monophosphate synthase (EC 4.6.1.17); GTP 3',8-cyclase (EC 4.1.99.22). Genes: PISL3812_06566 (A0A0U1M3D2)
  (8S)-3',8-cyclo-7,8-dihydroguanosine 5'-triphosphate = cyclic pyranopterin phosphate + diphosphate [RHEA:49580]
  GTP + AH2 + S-adenosyl-L-methionine = (8S)-3',8-cyclo-7,8-dihydroguanosine 5'-triphosphate + 5'-deoxyadenosine + L-methionine + A + H(+) [RHEA:49576]
Other members. Genes: PISL3812_01150 (A0A0U1LL84), cnxG (PISL3812_08615, A0A0U1M7K0)

Pathway: molybdopterin biosynthesis (cofactor biosynthesis) in Talaromyces islandicus.
